Pathway: Homologous recombination - Ectopseudomonas hydrolytica
KEGG pathway phf03440
Organism: Ectopseudomonas hydrolytica (Prokaryotes > Bacteria > other Gammaproteobacteria > Ectopseudomonas)
Genes are placed on KEGG's reference pathway by orthology. The organism may not use every step.
Only part of this genome's gene assignments is listed here.
Class: Genetic Information Processing > Replication and repair

Genes:
pnp (NLY38_20480): polyribonucleotide nucleotidyltransferase [K00962; EC 2.7.7.8]
ruvC (NLY38_06390): crossover junction endodeoxyribonuclease RuvC [K01159; EC 3.1.21.10]
dnaB (NLY38_03235): replicative DNA helicase [K02314; EC 5.6.2.3]
dnaG (NLY38_22350): DNA primase [K02316; EC 2.7.7.101]
polA (NLY38_00750): DNA polymerase I [K02335; EC 2.7.7.7]
dnaE (NLY38_07500): DNA polymerase III subunit alpha [K02337; EC 2.7.7.7]
dnaN (NLY38_00010): DNA polymerase III subunit beta [K02338; EC 2.7.7.7]
NLY38_20095: DNA polymerase III subunit chi [K02339; EC 2.7.7.7]
holA (NLY38_21365): DNA polymerase III subunit delta [K02340; EC 2.7.7.7]
NLY38_16975: DNA polymerase III subunit delta' [K02341; EC 2.7.7.7]
dnaQ (NLY38_13600): DNA polymerase III subunit epsilon [K02342; EC 2.7.7.7]
NLY38_21120: 3'-5' exonuclease [K02342; EC 2.7.7.7]
NLY38_22730: 3'-5' exonuclease [K02342; EC 2.7.7.7]
NLY38_25010: 3'-5' exonuclease [K02342; EC 2.7.7.7]
dnaX (NLY38_09775): DNA polymerase III subunit gamma/tau [K02343; EC 2.7.7.7]
NLY38_11935: single-stranded DNA-binding protein [K03111]
NLY38_14965: single-stranded DNA-binding protein [K03111]
NLY38_21800: single-stranded DNA-binding protein [K03111]
NLY38_20150: AAA family ATPase [K03546]
sbcD (NLY38_20170): exonuclease subunit SbcD [K03547]
ruvA (NLY38_06395): Holliday junction branch migration protein RuvA [K03550]
ruvB (NLY38_06400): Holliday junction branch migration DNA helicase RuvB [K03551; EC 5.6.2.4]
recA (NLY38_07610): recombinase RecA [K03553]
recX (NLY38_07615): recombination regulator RecX [K03565]
recD (NLY38_14135): exodeoxyribonuclease V subunit alpha [K03581; EC 3.1.11.5]
recB (NLY38_14140): exodeoxyribonuclease V subunit beta [K03582; EC 3.1.11.5]
recC (NLY38_14145): exodeoxyribonuclease V subunit gamma [K03583; EC 3.1.11.5]
recO (NLY38_17755): DNA repair protein RecO [K03584]
recF (NLY38_00015): DNA replication/repair protein RecF [K03629]
recN (NLY38_20600): DNA repair protein RecN [K03631]
NLY38_01900: RecQ family ATP-dependent DNA helicase [K03654; EC 5.6.2.4]
recQ (NLY38_15900): DNA helicase RecQ [K03654; EC 5.6.2.4]
recG (NLY38_24230): ATP-dependent DNA helicase RecG [K03655; EC 5.6.2.4]
uvrD (NLY38_24880): DNA helicase II [K03657; EC 5.6.2.4]
NLY38_02675: primosomal protein N' [K04066; EC 5.6.2.4]
recR (NLY38_09785): recombination mediator RecR [K06187]
recJ (NLY38_19645): single-stranded-DNA-specific exonuclease RecJ [K07462; EC 3.1.-.-]
